L-serine biosynthesis II

Organism: Zea mays Ms71
Source: MaizeGDB_E2P2_Ms71 E2P2 pathway table (computationally predicted pathway/genome database)
The source copy stores no step order; order and directions below are inferred from shared metabolites.

Reactions in order:
1. D-glycerate + NAD(P)+ <=> hydroxypyruvate + NAD(P)H + H+ (EC 1.1.1.81; HYDROXYPYRUVATE-REDUCTASE-RXN)
   enzyme: hydroxypyruvate reductase, encoded by Zm00035ab091800, Zm00035ab099630, Zm00035ab236650, Zm00035ab311260, Zm00035ab351160, Zm00035ab435170, Zm00035ab435190
2. glycine + hydroxypyruvate <=> glyoxylate + L-serine (EC 2.6.1.45; SERINE-GLYOXYLATE-AMINOTRANSFERASE-RXN)
   enzyme: serine--glyoxylate transaminase, encoded by Zm00035ab035620
3. L-alanine + hydroxypyruvate <=> pyruvate + L-serine (EC 2.6.1.51; SERINE--PYRUVATE-AMINOTRANSFERASE-RXN)
   enzyme: serine--pyruvate transaminase, encoded by Zm00035ab035620
   follows step 1

Genes (8): Zm00035ab091800, Zm00035ab099630, Zm00035ab236650, Zm00035ab311260, Zm00035ab351160, Zm00035ab435170, Zm00035ab435190, Zm00035ab035620

Identifier: PWY-8011
Synonyms: glycerate–serine pathway
Pathway class: L-serine Biosynthesis
Linked pathways: 3-phospho-D-glycerate -> glycolysis IV (plant cytosol)
Expected taxonomic range: Viridiplantae
Expected taxonomic range: Viridiplantae
References: PMID 29593770, 10970181, 9177031, 21205613, 23098902, 13385257, 4315933

Summary (from the reference record of this pathway):
General Background L-serine biosynthesis is a major metabolic pathway in many organisms. Its end product, L-serine, is not only used in protein synthesis, but also as a precursor for the biosynthesis of glycine, cysteine, tryptophan, and phospholipids. In addition, it directly or indirectly serves as a source of one-carbon units for the biosynthesis of various compounds. Three different L-serine biosynthetic pathways operate in plants. The best studied pathway occurs in relation to photorespiration, where serine is formed from two molecules of glycine. Another pathway, which operates in plastids and forms 3-phosphooxypyruvate as an intermediate, is described in L-serine biosynthesis I. The third pathway, described here, is initiated in the cytosol and involves a (R)-glycerate intermediate. Sbout This Pathway The glycerate–serine pathway is initiated in the cytosol by the enzyme EC 3.1.3.38, 3-phosphoglycerate phosphatase (PGA phosphatase). This enzyme, which has been described in 1971 [PMID 10970181], has not been studied since and the gene encoding it is not known yet. The enzyme has a broad specificity, but 3-phospho-D-glycerate is its preferred substrate. It is confined to the cytosol and is active at low pH (optimum pH 5.9). Its activity was found high in a C4 plant (sorghum), where serine formation via the photorespiratory pathway is very limited due to a low or absent photorespiration. So far PGA phosphatase has only been reported from plants. The second step of the pathway is catalyzed by isoforms of glycerate dehydrogenase/hydroxypyruvate reductases (HPRs). Three isoforms of hydroxypyruvate reductase have been described in plants - a peroxisomal form (HPR1) [PMID 9177031], a cytosolic form (HPR2) [PMID 3548703, 3281657, 16667010, 2039466, 18952776], and a plastidal form (HPR3) [PMID 16666441, 21205613]. While the cytosolic isoform is the most relevant to this cytosolic pathway, it is not impossible that the pathway occurs under certain conditions also in the peroxisome or plastid [PMID 29593770]. Enzymes catalyzing the last step of the pathway, aminotransferases that form L-serine from hydroxypyruvate, exist in the peroxisome, cytosol and plastid [PMID 21205613]. The reaction can proceed with either L-alanine (EC 2.6.1.51, serine—pyruvate transaminase) or glycine (EC 2.6.1.45, serine—glyoxylate transaminase) as the amino group donor. The Arabidopsis enzyme AGT1, which is classified as EC 2.6.1.14, asparagine—oxo-acid transaminase, can transaminate hydroxypyruvate using L-alanine, L-asparagine, glycine and other amino acids [PMID 23098902]. While the first enzyme of the pathway has so far been described only from plants, the later steps of the pathway, resulting in the production of L-serine from (R)-glycerate, have been described from animals [PMID 13385257] and bacteria [PMID 4315933].
